Lysine degradation - Kaistella antarctica
KEGG pathway cant00310
Organism: Kaistella antarctica (Prokaryotes > Bacteria > Bacteroidota > Kaistella)
Genes are placed on KEGG's reference pathway by orthology. The organism may not use every step.
Only part of this genome's gene assignments is listed here.
Class: Metabolism > Amino acid metabolism

## Reactions
- 5-Oxopentanoate <=> Glutarate. 5-Oxopentanoate + NAD+ + H2O <=> Glutarate + NADH + H+ (R02401, EC 1.2.1.20). Catalysed by succinate-semialdehyde dehydrogenase / glutarate-semialdehyde dehydrogenase: sad (NCTC13489_02751).
- Acetoacetyl-CoA => Acetyl-CoA. 2 Acetyl-CoA <=> CoA + Acetoacetyl-CoA (R00238, EC 2.3.1.9). Catalysed by acetyl-CoA C-acetyltransferase: thlA_2 (NCTC13489_00556).
- L-2-Aminoadipate 6-semialdehyde <=> L-2-Aminoadipate (R13037). Catalysed by L-aminoadipate-semialdehyde dehydrogenase: gabD (NCTC13489_00430).
- [Dihydrolipoyllysine-residue succinyltransferase] S-glutaryldihydrolipoyllysine => Glutaryl-CoA. Glutaryl-CoA + Enzyme N6-(dihydrolipoyl)lysine <=> CoA + [Dihydrolipoyllysine-residue succinyltransferase] S-glutaryldihydrolipoyllysine (R02571, EC 2.3.1.61). Catalysed by 2-oxoglutarate dehydrogenase E2 component (dihydrolipoamide succinyltransferase): sucB (NCTC13489_00242), pdhC_2 (NCTC13489_00896).
- Enzyme N6-(dihydrolipoyl)lysine => Enzyme N6-(lipoyl)lysine. Enzyme N6-(dihydrolipoyl)lysine + NAD+ <=> Enzyme N6-(lipoyl)lysine + NADH + H+ (R07618, EC 1.8.1.4). Catalysed by dihydrolipoyl dehydrogenase: pdhD (NCTC13489_00438), NCTC13489_00616.
- 4-Trimethylammoniobutanal => 4-Trimethylammoniobutanoate. 4-Trimethylammoniobutanal + NAD+ + H2O <=> 4-Trimethylammoniobutanoate + NADH + H+ (R03283, EC 1.2.1.3). Catalysed by aldehyde dehydrogenase (NAD+): calB (NCTC13489_00251), aldA (NCTC13489_02865).
